Organism: Glycine max
Source: MapMan bin assignment (MapMan store resource 533)

Genes assigned to this bin (1):
- ccsA (cytochrome c biogenesis protein)

MapMan bin: Photosynthesis > photophosphorylation > cytochrome b6/f complex > assembly > CCS cytochrome f/c6 maturation system (system II) > assembly factor (CcsA)
Identifier: 1.1.2.9.2.1
Parent bin: Photosynthesis > photophosphorylation > cytochrome b6/f complex > assembly > CCS cytochrome f/c6 maturation system (system II)
